Lipid metabolism > lipid-A biosynthesis > UDP-3-O-(3-hydroxymyristoyl)glucosamine N-acyltransferase *(LpxD)
Solanum tuberosum, MapMan bin assignment (Mercator4 v7, UniTato)

Identifier: 5.5.3
Parent bin: Lipid metabolism > lipid-A biosynthesis

Genes assigned to this bin (1):
- Soltu.DM.03G002630
